A KEGG organism pathway
Organism: Terricaulis silvestris (Prokaryotes > Bacteria > Alphaproteobacteria > Terricaulis)
Projected from a reference pathway through KEGG orthologs, so not all of it need apply to this organism.

Reactions:
- 3-[(3aS,4S,7aS)-7a-Methyl-1,5-dioxo-octahydro-1H-inden-4-yl]propanoate => 3-[(3aS,4S,7aS)-7a-Methyl-1,5-dioxo-octahydro-1H-inden-4-yl]propanoyl-CoA. ATP + 3-[(3aS,4S,7aS)-7a-Methyl-1,5-dioxo-octahydro-1H-inden-4-yl]propanoate + CoA <=> AMP + Diphosphate + 3-[(3aS,4S,7aS)-7a-Methyl-1,5-dioxo-octahydro-1H-inden-4-yl]propanoyl-CoA (R10769, EC 6.2.1.41). Catalysed by HIP---CoA ligase: lcfB_4 (DSM104635_02997).
- 3-[(3aS,4S,5R,7aS)-5-Hydroxy-7a-methyl-1-oxooctahydro-1H-inden-4-yl]-3-oxopropanoyl-CoA => Acetyl-CoA + (3aS,4S,5R,7aS)-5-Hydroxy-7a-methyl-1-oxooctahydro-1H-indene-4-carboxyl-CoA. 3-[(3aS,4S,5R,7aS)-5-Hydroxy-7a-methyl-1-oxooctahydro-1H-inden-4-yl]-3-oxopropanoyl-CoA + CoA <=> (3aS,4S,5R,7aS)-5-Hydroxy-7a-methyl-1-oxooctahydro-1H-indene-4-carboxyl-CoA + Acetyl-CoA (R13479, EC 2.3.1.16). Catalysed by acetyl-CoA acyltransferase: fadA_3 (DSM104635_01075), fadA_4 (DSM104635_03035), fadA_5 (DSM104635_03067).
- 9-Carboxy-6-methyl-3,7-dioxononanoyl-CoA => Acetyl-CoA + 7-Carboxy-4-methyl-5-oxoheptanoyl-CoA. 9-Carboxy-6-methyl-3,7-dioxononanoyl-CoA + CoA <=> 7-Carboxy-4-methyl-5-oxoheptanoyl-CoA + Acetyl-CoA (R13483, EC 2.3.1.16). Catalysed by acetyl-CoA acyltransferase: fadA_3, fadA_4, fadA_5.
- (25R)-3-Oxocholest-4-en-26-oyl-CoA <=> (25S)-3-Oxocholest-4-en-26-oyl-CoA (R13462, EC 5.1.99.4). Catalysed by alpha-methylacyl-CoA racemase: frc_1 (DSM104635_00576), frc_2 (DSM104635_01968).
- 5alpha-Androstane-3,17-dione => Androstenedione. 5alpha-Androstane-3,17-dione + Acceptor <=> Androstenedione + Reduced acceptor (R01834, EC 1.3.99.5). Catalysed by 3-oxo-5alpha-steroid 4-dehydrogenase: DSM104635_00611.
- 3,24-Dioxocholest-4-en-26-oyl-CoA => Propanoyl-CoA + 3-Oxochol-4-en-24-oyl-CoA. 3,24-Dioxocholest-4-en-26-oyl-CoA + CoA <=> 3-Oxochol-4-en-24-oyl-CoA + Propanoyl-CoA (R13467, EC 2.3.1.16). Catalysed by acetyl-CoA acyltransferase: fadA_3, fadA_4, fadA_5.
- 3,22-Dioxochol-4-en-24-oyl-CoA => Acetyl-CoA + 3-Oxopregnene-20-carboxyl-CoA. 3,22-Dioxochol-4-en-24-oyl-CoA + CoA <=> 3-Oxopregnene-20-carboxyl-CoA + Acetyl-CoA (R13471, EC 2.3.1.16). Catalysed by acetyl-CoA acyltransferase: fadA_3, fadA_4, fadA_5.

Name of this pathway: Steroid degradation - Terricaulis silvestris
KEGG pathway tsv00984
Class: Metabolism > Xenobiotics biodegradation and metabolism
